Coenzyme A biosynthesis in Bifidobacterium mellis

Class: Cofactor biosynthesis. Proteins placed by automatic annotation (unreviewed entries).

Sub-pathway: CoA from (R)-pantothenate
Step 1 of 5: pantothenate kinase (EC 2.7.1.33). Genes: coaX (JF70_11550, A0A0F4KVR9)
  (R)-pantothenate + ATP = (R)-4'-phosphopantothenate + ADP + H(+) [RHEA:16373]
Step 4 of 5: pantetheine-phosphate adenylyltransferase (EC 2.7.7.3). Genes: coaD (JF70_03190, A0A0F4L1Y8)
  (R)-4'-phosphopantetheine + ATP + H(+) = 3'-dephospho-CoA + diphosphate [RHEA:19801]
Step 5 of 5: dephospho-CoA kinase (EC 2.7.1.24). Genes: coaE (JF70_09210, A0A0F4KY49)
  3'-dephospho-CoA + ATP = ADP + CoA + H(+) [RHEA:18245]
